A KEGG organism pathway
Organism: Nipponia nippon (crested ibis) (Eukaryotes > Animals > Birds > other Neoaves)
Genes are placed on KEGG's reference pathway by orthology. The organism may not use every step.

Interactions and regulation (reference wiring, genes placed by orthology)
* CD58 activates CD2.
* 104015007 [CD80] activates CD28, CTLA4 and CD274.
* CD86 activates CD28 and CTLA4.
* ICOSLG activates ICOS, CD28 and CTLA4.
* VSIR activates IGSF11.
* CD274 activates 104015007 [CD80].
* 104009142 [MHC1] activates CD8A/CD8B.
* 104017643 [MHC2] group (104017643 [MHC2], 104017648 [MHC2], 104019826 [MHC2], 104019829 [MHC2]) activates CD4.
* CD274 activates PDCD1.
* CD40 binds CD40LG.
* PDCD1LG2 activates PDCD1.
* CD40LG activates CD40.
* CD28 activates 104015007 [CD80].
* CD58 binds CD2.
* ITGB2 activates CD226.

Genes
* CD58 (104008668): lymphocyte function-associated antigen 3 [K06492]
* CD2 (104014983): T-cell surface antigen CD2 [K06449]
* VSIR (104013496): platelet receptor Gi24 [K23268]
* IGSF11 (104023688): immunoglobulin superfamily member 11 [K06791]
* 104015007: T-lymphocyte activation antigen CD80-like [K05412]
* CD274 (104021427): programmed cell death 1 ligand 1 [K06745]
* CD28 (104010219): T-cell-specific surface glycoprotein CD28 [K06470]
* CD86 (104008646): T-lymphocyte activation antigen CD86 [K05413]
* CTLA4 (104010218): cytotoxic T-lymphocyte protein 4 [K06538]
* ICOSLG (104020868): ICOS ligand [K06710]
* ICOS (104010217): inducible T-cell costimulator-like [K06713]
* 104017643: HLA class II histocompatibility antigen, DR alpha chain-like [K06752]
* 104017648: class II histocompatibility antigen, B-L beta chain [K06752]
* 104019826: class II histocompatibility antigen, M alpha chain [K06752]
* 104019829: class II histocompatibility antigen, M beta 1 chain-like [K06752]
* CD4 (104022494): T-cell surface glycoprotein CD4-like [K06454]
* 104009142: class I histocompatibility antigen, F10 alpha chain-like [K06751]
* CD8A (104018536): T-cell surface glycoprotein CD8 alpha chain [K06458]
* CD8B (104018535): T-cell surface glycoprotein CD8 beta chain [K06459]
* PDCD1LG2 (104021450): programmed cell death 1 ligand 2 [K06708]
* CD276 (104016792): CD276 antigen [K06746]
* VTCN1 (104008658): LOW QUALITY PROTEIN: V-set domain-containing T-cell activation inhibitor 1 [K06747]
* PDCD1 (104015724): programmed cell death protein 1 [K06744]
* CD40 (104018331): tumor necrosis factor receptor superfamily member 5 [K03160]
* CD40LG (104012871): CD40 ligand [K03161]
* ALCAM (104014115): CD166 antigen [K06547]
* CD226 (104018226): CD226 antigen [K06567]
* ITGB2 (104013641): integrin beta-2 [K06464]
* PTPRC (104020942): receptor-type tyrosine-protein phosphatase [K06478; EC 3.1.3.48]

The pathway described above: Cell adhesion molecules - Nipponia nippon (crested ibis)
KEGG pathway nni04514
Class: Environmental Information Processing > Signaling molecules and interaction

Cell adhesion molecules (CAMs) are (glyco)proteins expressed on the cell surface and play a critical role in a wide array of biologic processes that include hemostasis, the immune response, inflammation, embryogenesis, and development of neuronal tissue. There are four main groups: the integrin family, the immunoglobulin superfamily, selectins, and cadherins. Membrane proteins that mediate immune cell–cell interactions fall into different categories, namely those involved in antigen recognition, costimulation and cellular adhesion. Furthermore cell-cell adhesions are important for brain morphology and highly coordinated brain functions such as memory and learning. During early development of the nervous system, neurons elongate their axons towards their targets and establish and maintain synapses through formation of cell-cell adhesions. Cell-cell adhesions also underpin axon-axon contacts and link neurons with supporting schwann cells and oligodendrocytes.
